Vancomycin resistance - Rouxiella chamberiensis
KEGG pathway rcb01502
Organism: Rouxiella chamberiensis (Prokaryotes > Bacteria > Enterobacteria > Rouxiella)
Projected from a reference pathway through KEGG orthologs, so not all of it need apply to this organism.
Class: Human Diseases > Drug resistance: antimicrobial

## Genes
ddpX (O1V66_03480): D-alanyl-D-alanine dipeptidase [K08641; EC 3.4.13.22]
ddlA (O1V66_11755): D-alanine--D-alanine ligase [K01921; EC 6.3.2.4]
O1V66_14385: D-alanine--D-alanine ligase [K01921; EC 6.3.2.4]
dadX (O1V66_05505): catabolic alanine racemase DadX [K01775; EC 5.1.1.1]
murF (O1V66_14415): UDP-N-acetylmuramoyl-tripeptide--D-alanyl-D-alanine ligase [K01929; EC 6.3.2.10]
murG (O1V66_14395): undecaprenyldiphospho-muramoylpentapeptide beta-N-acetylglucosaminyltransferase [K02563; EC 2.4.1.227]
